# Fatty acid biosynthesis - Pampinifervens diazotrophicum
KEGG pathway pdiz00061
Organism: Pampinifervens diazotrophicum (Prokaryotes > Bacteria > Aquificota > Pampinifervens)
The steps and any description are KEGG's general ones. This genome's genes are matched to them by orthology.
Only part of this genome's gene assignments is listed here.
Class: Metabolism > Lipid metabolism

## Reactions
  Acetyl-[acyl-carrier protein] + Malonyl-[acyl-carrier protein] => Acetoacetyl-[acp]. Acetyl-[acyl-carrier protein] + Malonyl-[acyl-carrier protein] <=> Acetoacetyl-[acp] + CO2 + Acyl-carrier protein (R04355, EC 2.3.1.179). Catalysed by 3-oxoacyl-[acyl-carrier-protein] synthase II: fabF (IAE16_05325).
  Butyryl-[acp] + Malonyl-[acyl-carrier protein] => 3-Oxohexanoyl-[acp]. Butyryl-[acp] + Malonyl-[acyl-carrier protein] <=> 3-Oxohexanoyl-[acp] + CO2 + Acyl-carrier protein (R04952, EC 2.3.1.179). Catalysed by 3-oxoacyl-[acyl-carrier-protein] synthase II: fabF.
  Hexanoyl-[acp] + Malonyl-[acyl-carrier protein] => 3-Oxooctanoyl-[acp]. Hexanoyl-[acp] + Malonyl-[acyl-carrier protein] <=> 3-Oxooctanoyl-[acp] + CO2 + Acyl-carrier protein (R04957, EC 2.3.1.179). Catalysed by 3-oxoacyl-[acyl-carrier-protein] synthase II: fabF.
  Octanoyl-[acp] + Malonyl-[acyl-carrier protein] => 3-Oxodecanoyl-[acp]. Octanoyl-[acp] + Malonyl-[acyl-carrier protein] <=> 3-Oxodecanoyl-[acp] + CO2 + Acyl-carrier protein (R04960, EC 2.3.1.179). Catalysed by 3-oxoacyl-[acyl-carrier-protein] synthase II: fabF.
  Decanoyl-[acp] + Malonyl-[acyl-carrier protein] => 3-Oxododecanoyl-[acp]. Decanoyl-[acp] + Malonyl-[acyl-carrier protein] <=> 3-Oxododecanoyl-[acp] + CO2 + Acyl-carrier protein (R04963, EC 2.3.1.179). Catalysed by 3-oxoacyl-[acyl-carrier-protein] synthase II: fabF.
  Dodecanoyl-[acyl-carrier protein] + Malonyl-[acyl-carrier protein] => 3-Oxotetradecanoyl-[acp]. Dodecanoyl-[acyl-carrier protein] + Malonyl-[acyl-carrier protein] <=> 3-Oxotetradecanoyl-[acp] + CO2 + Acyl-carrier protein (R04726, EC 2.3.1.179). Catalysed by 3-oxoacyl-[acyl-carrier-protein] synthase II: fabF.
  Tetradecanoyl-[acp] + Malonyl-[acyl-carrier protein] => 3-Oxohexadecanoyl-[acp]. Tetradecanoyl-[acp] + Malonyl-[acyl-carrier protein] <=> 3-Oxohexadecanoyl-[acp] + CO2 + Acyl-carrier protein (R04968, EC 2.3.1.179). Catalysed by 3-oxoacyl-[acyl-carrier-protein] synthase II: fabF.
  Acetyl-CoA <=> Malonyl-CoA. ATP + Acetyl-CoA + HCO3- <=> ADP + Orthophosphate + Malonyl-CoA (R00742, EC 6.4.1.2). Catalysed by acetyl-CoA carboxylase, biotin carboxylase subunit: accC (IAE16_09365); acetyl-CoA carboxylase carboxyl transferase subunit beta: accD (IAE16_04125); acetyl-CoA carboxylase biotin carboxyl carrier protein: accB (IAE16_01990).
  Acyl-[acyl-carrier protein] + Malonyl-[acyl-carrier protein] => 3-Oxoacyl-[acyl-carrier protein]. Acyl-[acyl-carrier protein] + Malonyl-[acyl-carrier protein] <=> 3-Oxoacyl-[acyl-carrier protein] + CO2 + Acyl-carrier protein (R02768, EC 2.3.1.179). Catalysed by 3-oxoacyl-[acyl-carrier-protein] synthase II: fabF.
  Hexadecanoyl-[acp] + Malonyl-[acyl-carrier protein] => 3-Oxostearoyl-[acp]. Hexadecanoyl-[acp] + Malonyl-[acyl-carrier protein] <=> 3-Oxostearoyl-[acp] + Acyl-carrier protein + CO2 (R07762, EC 2.3.1.179). Catalysed by 3-oxoacyl-[acyl-carrier-protein] synthase II: fabF.

## Modules complete in this genome
  Fatty acid biosynthesis, elongation (M00083)
